Photosynthesis > photophosphorylation > photosystem II > assembly > assembly factor (PsbN)
Ananas comosus, MapMan bin assignment (PLAZA 5.0)

Identifier: 1.1.1.3.21
Parent bin: Photosynthesis > photophosphorylation > photosystem II > assembly

Genes assigned to this bin (1):
- Aco021223
